Pathway: Citrate cycle (TCA cycle) - Spiroplasma sp. NBRC 100390
KEGG pathway sprn00020
Organism: Spiroplasma sp. NBRC 100390 (Prokaryotes > Bacteria > Mycoplasmatota > Spiroplasma)
Projected from a reference pathway through KEGG orthologs, so not all of it need apply to this organism.
Class: Metabolism > Carbohydrate metabolism

The citrate cycle (TCA cycle, Krebs cycle) is an important aerobic pathway for the final steps of the oxidation of carbohydrates and fatty acids. The cycle starts with acetyl-CoA, the activated form of acetate, derived from glycolysis and pyruvate oxidation for carbohydrates and from beta oxidation of fatty acids. The two-carbon acetyl group in acetyl-CoA is transferred to the four-carbon compound of oxaloacetate to form the six-carbon compound of citrate. In a series of reactions two carbons in citrate are oxidized to CO2 and the reaction pathway supplies NADH for use in the oxidative phosphorylation and other metabolic processes. The pathway also supplies important precursor metabolites including 2-oxoglutarate. At the end of the cycle the remaining four-carbon part is transformed back to oxaloacetate. According to the genome sequence data, many organisms seem to lack genes for the full cycle, but contain genes for specific segments.

## Pyruvate oxidation, pyruvate => acetyl-CoA (module M00307, complete in this genome)
1) Pyruvate + Thiamin diphosphate => 2-(alpha-Hydroxyethyl)thiamine diphosphate. Pyruvate + Thiamin diphosphate <=> 2-(alpha-Hydroxyethyl)thiamine diphosphate + CO2 (R00014, EC 1.2.4.1). Catalysed by pyruvate dehydrogenase E1 component subunit alpha: pdhA (S100390_v1c02750); pyruvate dehydrogenase E1 component subunit beta: pdhB (S100390_v1c02760).
2) 2-(alpha-Hydroxyethyl)thiamine diphosphate + Enzyme N6-(lipoyl)lysine <=> [Dihydrolipoyllysine-residue acetyltransferase] S-acetyldihydrolipoyllysine + Thiamin diphosphate (R03270, EC 1.2.4.1). Catalysed by pyruvate dehydrogenase E1 component subunit alpha: pdhA; pyruvate dehydrogenase E1 component subunit beta: pdhB.
3) [Dihydrolipoyllysine-residue acetyltransferase] S-acetyldihydrolipoyllysine <=> Acetyl-CoA + Enzyme N6-(dihydrolipoyl)lysine. Acetyl-CoA + Enzyme N6-(dihydrolipoyl)lysine <=> CoA + [Dihydrolipoyllysine-residue acetyltransferase] S-acetyldihydrolipoyllysine (R02569, EC 2.3.1.12). Catalysed by pyruvate dehydrogenase E2 component (dihydrolipoyllysine-residue acetyltransferase): pdhC (S100390_v1c02770).
- Alternative to steps 1-3: Pyruvate => Acetyl-CoA. Pyruvate + CoA + NAD+ <=> Acetyl-CoA + CO2 + NADH + H+ (R00209, EC 1.2.1.104). Catalysed by pyruvate dehydrogenase E1 component subunit alpha: pdhA; pyruvate dehydrogenase E1 component subunit beta: pdhB; dihydrolipoyl dehydrogenase: pdhD (S100390_v1c02780); pyruvate dehydrogenase E2 component (dihydrolipoyllysine-residue acetyltransferase): pdhC.
4) Enzyme N6-(dihydrolipoyl)lysine <=> Enzyme N6-(lipoyl)lysine. Enzyme N6-(dihydrolipoyl)lysine + NAD+ <=> Enzyme N6-(lipoyl)lysine + NADH + H+ (R07618, EC 1.8.1.4). Catalysed by dihydrolipoyl dehydrogenase: pdhD.

## Modules complete in this genome
- Pyruvate oxidation, pyruvate => acetyl-CoA (M00307)
